ZNF146: predicted functional interactions
Reactome functional interaction network. Organism: Homo sapiens.

- ZNF146 has a predicted functional interaction (classifier score) with SP1 (0.88), ZNF260 (0.90).